Protein export - Bythopirellula goksoeyrii
KEGG pathway bgok03060
Organism: Bythopirellula goksoeyrii (Prokaryotes > Bacteria > Planctomycetota > Bythopirellula)
The steps and any description are KEGG's general ones. This genome's genes are matched to them by orthology.
Class: Genetic Information Processing > Folding, sorting and degradation

The protein export is the active transport of proteins from the cytoplasm to the exterior of the cell, or to the periplasmic compartment in Gram-negative bacteria. The sec dependent pathway is the general protein export system that transports newly synthesized proteins into or across the cell membrane. The translocation channel is formed from a conserved trimeric membrane protein complex, called the Sec61/SecY complex. The twin-arginine translocation (Tat) pathway is another protein transport system that transports folded proteins in bacteria, archaea, and chloroplasts. Many Tat systems comprise three functionally different membrane proteins, TatA, TatB, and TatC, but TatA and TatE seem to have overlapping functions, with TatA having by far the more important role.

## Genes
* secY (Pr1d_09760): Protein translocase subunit SecY [K03076]
* Pr1d_20850: preprotein translocase subunit SecG [K03075]
* Pr1d_23300: preprotein translocase subunit YajC [K03210]
* Pr1d_29290: preprotein translocase subunit SecA [K03070; EC 7.4.2.8]
* Pr1d_38260: preprotein translocase subunit SecA [K03070; EC 7.4.2.8]
* ffh (Pr1d_22350): Signal recognition particle protein [K03106; EC 3.6.5.4]
* ftsY (Pr1d_29880): Signal recognition particle receptor FtsY [K03110]
* tatA (Pr1d_35120): Sec-independent protein translocase protein TatA [K03116]
* tatB (Pr1d_35130): Sec-independent protein translocase protein TatB [K03117]
* tatC2 (Pr1d_00520): Sec-independent protein translocase protein TatCy [K03118]
* lepB_2 (Pr1d_49600): Signal peptidase I [K03100; EC 3.4.21.89]
* Pr1d_43460: lipoprotein signal peptidase [K03101; EC 3.4.23.36]
